Lipopolysaccharide biosynthesis in Allomuricauda ruestringensis DSM 13258

Class: Bacterial outer membrane biogenesis. Proteins placed by automatic annotation (unreviewed entries).

Member: 3-deoxy-8-phosphooctulonate synthase (EC 2.5.1.55). Genes: Murru_0518 (G2PSU5)
  D-arabinose 5-phosphate + phosphoenolpyruvate + H2O = 3-deoxy-alpha-D-manno-2-octulosonate-8-phosphate + phosphate [RHEA:14053]
Member: 3-deoxy-manno-octulosonate cytidylyltransferase (EC 2.7.7.38). Genes: kdsB (Murru_2435, G2PPH2)
  3-deoxy-alpha-D-manno-oct-2-ulosonate + CTP = CMP-3-deoxy-beta-D-manno-octulosonate + diphosphate [RHEA:23448]
